# Inositol phosphate metabolism - Babesia bigemina
KEGG pathway bbig00562
Organism: Babesia bigemina (Eukaryotes > Protists > Alveolates > Apicomplexans)
The steps and any description are KEGG's general ones. This genome's genes are matched to them by orthology.
Only part of this genome's gene assignments is listed here.
Class: Metabolism > Carbohydrate metabolism

## Inositol phosphate metabolism, PI=> PIP2 => Ins(1,4,5)P3 => Ins(1,3,4,5)P4 (module M00130, partly present)
1) 1-Phosphatidyl-D-myo-inositol => 1-Phosphatidyl-1D-myo-inositol 4-phosphate. ATP + 1-Phosphatidyl-D-myo-inositol <=> ADP + 1-Phosphatidyl-1D-myo-inositol 4-phosphate (R03361, EC 2.7.1.67). Catalysed by phosphatidylinositol 4-kinase A: BBBOND_0202600; phosphatidylinositol 4-kinase B: BBBOND_0107050.
2) 1-Phosphatidyl-1D-myo-inositol 4-phosphate => 1-Phosphatidyl-D-myo-inositol 4,5-bisphosphate. ATP + 1-Phosphatidyl-1D-myo-inositol 4-phosphate <=> ADP + 1-Phosphatidyl-D-myo-inositol 4,5-bisphosphate (R03469, EC 2.7.1.68). Catalysed by 1-phosphatidylinositol-4-phosphate 5-kinase: BBBOND_0102795.
3) 1-Phosphatidyl-D-myo-inositol 4,5-bisphosphate => D-myo-Inositol 1,4,5-trisphosphate. 1-Phosphatidyl-D-myo-inositol 4,5-bisphosphate + H2O <=> D-myo-Inositol 1,4,5-trisphosphate + 1,2-Diacyl-sn-glycerol (R03435, EC 3.1.4.11). Catalysed by phosphatidylinositol phospholipase C, delta: BBBOND_0104890, BBBOND_0108810.
4) D-myo-Inositol 1,4,5-trisphosphate => 1D-myo-Inositol 1,3,4,5-tetrakisphosphate. Reaction R03433.

## Further reactions
* 1D-myo-Inositol 1,3,4,5,6-pentakisphosphate => Phytic acid. Phytic acid + ADP <=> 1D-myo-Inositol 1,3,4,5,6-pentakisphosphate + ATP (R05202, EC 2.7.1.158). Catalysed by inositol-pentakisphosphate 2-kinase: BBBOND_0302710.
* 1-Phosphatidyl-D-myo-inositol => Inositol 1-phosphate. 1-Phosphatidyl-D-myo-inositol + H2O <=> Inositol 1-phosphate + 1,2-Diacyl-sn-glycerol (R03332, EC 3.1.4.11). Catalysed by phosphatidylinositol phospholipase C, delta: BBBOND_0104890, BBBOND_0108810.
* Glycerone phosphate => D-Glyceraldehyde 3-phosphate. D-Glyceraldehyde 3-phosphate <=> Glycerone phosphate (R01015, EC 5.3.1.1). Catalysed by triosephosphate isomerase (TIM): BBBOND_0201310, BBBOND_0306540.
* myo-Inositol => 1-Phosphatidyl-D-myo-inositol. CDP-diacylglycerol + myo-Inositol <=> CMP + 1-Phosphatidyl-D-myo-inositol (R01802, EC 2.7.8.11). Catalysed by CDP-diacylglycerol--inositol 3-phosphatidyltransferase: BBBOND_0105050.
* 1-Phosphatidyl-D-myo-inositol => 1-Phosphatidyl-1D-myo-inositol 3-phosphate. ATP + 1-Phosphatidyl-D-myo-inositol <=> ADP + 1-Phosphatidyl-1D-myo-inositol 3-phosphate (R03362, EC 2.7.1.137). Catalysed by phosphatidylinositol 3-kinase: BBBOND_0205740.
* 1-Phosphatidyl-D-myo-inositol 4,5-bisphosphate => 1-Phosphatidyl-1D-myo-inositol 4-phosphate. 1-Phosphatidyl-D-myo-inositol 4,5-bisphosphate + H2O <=> 1-Phosphatidyl-1D-myo-inositol 4-phosphate + Orthophosphate (R04404, EC 3.1.3.36). Catalysed by synaptojanin: BBBOND_0109790.
* 1-Phosphatidyl-1D-myo-inositol 3-phosphate => 1-Phosphatidyl-1D-myo-inositol 3,5-bisphosphate. ATP + 1-Phosphatidyl-1D-myo-inositol 3-phosphate <=> ADP + 1-Phosphatidyl-1D-myo-inositol 3,5-bisphosphate (R05802, EC 2.7.1.150). Catalysed by 1-phosphatidylinositol-3-phosphate 5-kinase: BBBOND_0101090.
* Phosphatidylinositol-3,4,5-trisphosphate => 1-Phosphatidyl-1D-myo-inositol 3,4-bisphosphate. Phosphatidylinositol-3,4,5-trisphosphate + H2O <=> 1-Phosphatidyl-1D-myo-inositol 3,4-bisphosphate + Orthophosphate (R09827, EC 3.1.3.36). Catalysed by synaptojanin: BBBOND_0109790.
* 1-Phosphatidyl-1D-myo-inositol 3,5-bisphosphate => 1-Phosphatidyl-1D-myo-inositol 3-phosphate. 1-Phosphatidyl-1D-myo-inositol 3,5-bisphosphate + H2O <=> 1-Phosphatidyl-1D-myo-inositol 3-phosphate + Orthophosphate (R12124, EC 3.1.3.-). Catalysed by phosphatidylinositol 3,5-bisphosphate 5-phosphatase: BBBOND_0106130.
